Cell cycle organisation > DNA replication > elongation > DNA polymerase alpha complex > primase component POLA3
Trochodendron aralioides, MapMan bin assignment (PLAZA 5.0)

Identifier: 13.2.3.1.3
Parent bin: Cell cycle organisation > DNA replication > elongation > DNA polymerase alpha complex

Genes assigned to this bin (2):
- TAR629G1549
- TAR371G1028
